Organism: Bacillus spizizenii TU-B-10. Proteins placed by automatic annotation (unreviewed entries).

Sub-pathway: phenylpyruvate from prephenate
Step 1 of 1: prephenate dehydratase (EC 4.2.1.51). Genes: pheA (GYO_3030, G4NYC5)
  prephenate + H(+) = 3-phenylpyruvate + CO2 + H2O [RHEA:21648]

Pathway: L-phenylalanine biosynthesis (amino-acid biosynthesis) in Bacillus spizizenii TU-B-10.
